# Protein modification > protein folding > protein folding catalyst (Cyclophilin)

Organism: Citrus clementina
Source: MapMan bin assignment (PLAZA 5.0)

Genes assigned to this bin (20):
Ciclev10007155m.g Ciclev10008058m.g LOC18033675 LOC18033883 LOC18034028 LOC18034282 LOC18034483 LOC18037640 LOC18038612 LOC18041229 LOC18043625 LOC18044826 LOC18046816 LOC18048002 LOC18048484 LOC18050282 LOC18050977 LOC18054175 LOC18054931 LOC18055758

Identifier: 18.13.1
Parent bin: Protein modification > protein folding
